Organism: Triticum aestivum
Source: MapMan bin assignment (PLAZA 5.0)

Genes assigned to this bin (9):
- LOC123086581 (long chain acyl-CoA synthetase 9, chloroplastic)
- LOC123091428 (long chain acyl-CoA synthetase 9, chloroplastic)
- LOC123096401 (long chain acyl-CoA synthetase 9, chloroplastic)
- LOC123102886 (long chain acyl-CoA synthetase 9, chloroplastic)
- LOC123103366 (long chain acyl-CoA synthetase 8)
- LOC123111042 (long chain acyl-CoA synthetase 9, chloroplastic)
- LOC123111562 (long chain acyl-CoA synthetase 8)
- LOC123120082 (long chain acyl-CoA synthetase 9, chloroplastic)
- LOC123120878 (long chain acyl-CoA synthetase 8)

MapMan bin: Lipid metabolism > lipid trafficking > endoplasmic reticulum-plastid lipid transfer > long-chain acyl-CoA synthetase (LACS9)
Identifier: 5.8.2.5
Parent bin: Lipid metabolism > lipid trafficking > endoplasmic reticulum-plastid lipid transfer
